ABHD2
Organism: Homo sapiens

Predicted complexes listed under this subunit:
1. ABHD2, LAMP5 [hu.MAP3]
2. ABHD2, MORC1, LAMP5, MORC2 [hu.MAP3]
3. ABHD2, MBOAT2, MORC1, LAMP5, MORC2 [hu.MAP3]